One subsystem of EMBL GEMs Brenneria goodwinii OBR1, a genome-scale metabolic model of Brenneria goodwinii OBR1: 3 reactions and 4 genes.
The model file names no subsystems; reactions are grouped by the subsystem or pathway that their identifiers have in BiGG, VMH, KEGG or MetaCyc, so a group may be only a fragment of its pathway.

- Choline + NAD+ => Betaine aldehyde + H+ + NADH in the cytosol. Choline dehydrogenase (EC 1.1.1.1), encoded by adhE [WP_048638953_1] or WP_048639877.1.
- D-Alanine + H2O + O2 => Hydrogen peroxide + Ammonium + Pyruvate in the cytosol. D amino acid oxidase (EC 1.4.3.3), encoded by WP_048638214.1.
- L-Alanine + Reduced glutathione => Cys-Gly + 5 L Glutamyl L alanine in the cytosol. G glutamyltransferase (EC 2.3.2.2), encoded by WP_048636724.1.

Subsystem: Other Amino Acid Metabolism